Organism: Pseudomonas fulva 12-X. Proteins placed by automatic annotation (unreviewed entries).

Sub-pathway: thiamine phosphate from 4-amino-2-methyl-5-diphosphomethylpyrimidine and 4-methyl-5-(2-phosphoethyl)-thiazole
Step 1 of 1: thiamine phosphate synthase (EC 2.5.1.3). Genes: thiE (Psefu_3448, F6ACG4)
  2-(2-carboxy-4-methylthiazol-5-yl)ethyl phosphate + 4-amino-2-methyl-5-(diphosphooxymethyl)pyrimidine + 2 H(+) = thiamine phosphate + CO2 + diphosphate [RHEA:47848]
  2-[(2R,5Z)-2-carboxy-4-methylthiazol-5(2H)-ylidene]ethyl phosphate + 4-amino-2-methyl-5-(diphosphooxymethyl)pyrimidine + 2 H(+) = thiamine phosphate + CO2 + diphosphate [RHEA:47844]
  4-methyl-5-(2-phosphooxyethyl)-thiazole + 4-amino-2-methyl-5-(diphosphooxymethyl)pyrimidine + H(+) = thiamine phosphate + diphosphate [RHEA:22328]

Sub-pathway: thiamine diphosphate from thiamine phosphate
Step 1 of 1: thiamine-phosphate kinase (EC 2.7.4.16). Genes: thiL (Psefu_0691, F6AK23)
  thiamine phosphate + ATP = thiamine diphosphate + ADP [RHEA:15913]

Not placed at a step:
Member: tRNA uracil 4-sulfurtransferase (EC 2.8.1.4). Genes: thiI (Psefu_3895, F6AHE8)
  [ThiI sulfur-carrier protein]-S-sulfanyl-L-cysteine + a uridine in tRNA + 2 reduced [2Fe-2S]-[ferredoxin] + ATP + H(+) = [ThiI sulfur-carrier protein]-L-cysteine + a 4-thiouridine in tRNA + 2 oxidized [2Fe-2S]-[ferredoxin] + AMP + diphosphate [RHEA:24176]
  [ThiS sulfur-carrier protein]-C-terminal Gly-Gly-AMP + S-sulfanyl-L-cysteinyl-[cysteine desulfurase] + AH2 = [ThiS sulfur-carrier protein]-C-terminal-Gly-aminoethanethioate + L-cysteinyl-[cysteine desulfurase] + A + AMP + 2 H(+) [RHEA:43340]
Member: phosphomethylpyrimidine synthase (EC 4.1.99.17). Genes: thiC (Psefu_4159, F6AKP0)
  5-amino-1-(5-phospho-beta-D-ribosyl)imidazole + S-adenosyl-L-methionine = 4-amino-2-methyl-5-(phosphooxymethyl)pyrimidine + CO + 5'-deoxyadenosine + formate + L-methionine + 3 H(+) [RHEA:24840]
Member: thiazole synthase (EC 2.8.1.10). Genes: thiG (Psefu_0184, F6AE95)
  [ThiS sulfur-carrier protein]-C-terminal-Gly-aminoethanethioate + 2-iminoacetate + 1-deoxy-D-xylulose 5-phosphate = [ThiS sulfur-carrier protein]-C-terminal Gly-Gly + 2-[(2R,5Z)-2-carboxy-4-methylthiazol-5(2H)-ylidene]ethyl phosphate + 2 H2O + H(+) [RHEA:26297]
Other members. Genes: Psefu_3447 (F6ACG3), Psefu_3820 (F6AGK5)

Pathway: thiamine diphosphate biosynthesis (cofactor biosynthesis) in Pseudomonas fulva 12-X.
